Solute transport > carrier-mediated transport > APC superfamily > NCS-2 family
Eragrostis curvula, MapMan bin assignment (PLAZA 5.0)

Identifier: 24.2.3.3
Parent bin: Solute transport > carrier-mediated transport > APC superfamily
Child terms with annotated genes: Solute transport > carrier-mediated transport > APC superfamily > NCS-2 family > solute transporter (NAT) (15)

Solute transport > carrier-mediated transport > APC superfamily > NCS-2 family > solute transporter (NAT) (15):
EJB05_00736, EJB05_03779, EJB05_05055, EJB05_05061, EJB05_05066, EJB05_05075, EJB05_12480, EJB05_16922, EJB05_18370, EJB05_19994, EJB05_42586, EJB05_42889, EJB05_49034, EJB05_49657, EJB05_51522
